Cellulose degradation in Hypsizygus marmoreus

Class: Glycan metabolism. Proteins placed by automatic annotation (unreviewed entries).

Other members. Genes: bglI_1 (Hypma_013556, A0A369JFP3), bglI_0 (Hypma_012811, A0A369JHE0), bglK (Hypma_008867, A0A369JS84)
